Ether lipid biosynthesis in Leptonychotes weddellii

Class: Glycerolipid metabolism. Proteins placed by automatic annotation (unreviewed entries).

Member: alkylglycerone-phosphate synthase (EC 2.5.1.26). Genes: AGPS (A0A7F8PYQ2), LOC115939161 (A0A7F8QDG1)
  a long chain fatty alcohol + a 1-acylglycerone 3-phosphate = a 1-O-alkylglycerone 3-phosphate + a long-chain fatty acid + H(+) [RHEA:36171]
